Chlorophyll cycle

Organism: Setaria viridis
Source: Plant Reactome R-SVI-1119320; GO: chlorophyll cycle (GO:0033354)

Inferred computationally, by protein orthology, from the curated rice pathway; names of forms and residue numbers follow that pathway's proteins.

Part of: Cofactor biosyntheses

Steps:

(1) chlorophyll a+diphosphate->chlorophyllide a+phytyl-PP
chlorophyll a + PPi → chlorophyllide a + phytyl-PP
Compartment: plastid stroma
Where:
  phytyl-PP = (E)-3,7,11,15-tetramethylhexadec-2-en-1-yl diphosphate